IMP biosynthesis via de novo pathway in Guptibacillus hwajinpoensis

Class: Purine metabolism. Proteins placed by automatic annotation (unreviewed entries).

Sub-pathway: IMP from 5-formamido-1-(5-phospho-D-ribosyl)imidazole-4-carboxamide
Step 1 of 1: IMP cyclohydrolase (EC 3.5.4.10); phosphoribosylaminoimidazolecarboxamide formyltransferase (EC 2.1.2.3). Genes: purH (AB986_20200, A0A0J6CRN3)
  IMP + H2O = 5-formamido-1-(5-phospho-D-ribosyl)imidazole-4-carboxamide [RHEA:18445]
  (6R)-10-formyltetrahydrofolate + 5-amino-1-(5-phospho-beta-D-ribosyl)imidazole-4-carboxamide = 5-formamido-1-(5-phospho-D-ribosyl)imidazole-4-carboxamide + (6S)-5,6,7,8-tetrahydrofolate [RHEA:22192]

Sub-pathway: N(1)-(5-phospho-D-ribosyl)glycinamide from 5-phospho-alpha-D-ribose 1-diphosphate
Step 1 of 2: amidophosphoribosyltransferase (EC 2.4.2.14). Genes: purF (AB986_20185, A0A0J6CS44)
  5-phospho-beta-D-ribosylamine + L-glutamate + diphosphate = 5-phospho-alpha-D-ribose 1-diphosphate + L-glutamine + H2O [RHEA:14905]
Step 2 of 2: phosphoribosylamine--glycine ligase (EC 6.3.4.13). Genes: purD (AB986_20205, A0A0J6CHS5)
  5-phospho-beta-D-ribosylamine + glycine + ATP = N(1)-(5-phospho-beta-D-ribosyl)glycinamide + ADP + phosphate + H(+) [RHEA:17453]

Sub-pathway: N(2)-formyl-N(1)-(5-phospho-D-ribosyl)glycinamide from N(1)-(5-phospho-D-ribosyl)glycinamide (10-formyl THF route)
Step 1 of 1: phosphoribosylglycinamide formyltransferase 1 (EC 2.1.2.2). Genes: purN (AB986_20195, A0A0J6CUJ4)
  N(1)-(5-phospho-beta-D-ribosyl)glycinamide + (6R)-10-formyltetrahydrofolate = N(2)-formyl-N(1)-(5-phospho-beta-D-ribosyl)glycinamide + (6S)-5,6,7,8-tetrahydrofolate + H(+) [RHEA:15053]

Sub-pathway: 5-amino-1-(5-phospho-D-ribosyl)imidazole from N(2)-formyl-N(1)-(5-phospho-D-ribosyl)glycinamide
Step 1 of 2: phosphoribosylformylglycinamidine synthase (EC 6.3.5.3). Genes: purS (AB986_20170, A0A0J6CRM7), purL (AB986_20180, A0A0J6FN33)
  N(2)-formyl-N(1)-(5-phospho-beta-D-ribosyl)glycinamide + L-glutamine + ATP + H2O = 2-formamido-N(1)-(5-O-phospho-beta-D-ribosyl)acetamidine + L-glutamate + ADP + phosphate + H(+) [RHEA:17129]
Step 1 of 2: phosphoribosylformylglycinamidine synthase (EC 6.3.5.3); glutaminase (EC 3.5.1.2). Genes: purQ (AB986_20175, A0A0J6CHS0)
  N(2)-formyl-N(1)-(5-phospho-beta-D-ribosyl)glycinamide + L-glutamine + ATP + H2O = 2-formamido-N(1)-(5-O-phospho-beta-D-ribosyl)acetamidine + L-glutamate + ADP + phosphate + H(+) [RHEA:17129]
  L-glutamine + H2O = L-glutamate + NH4(+) [RHEA:15889]
Step 2 of 2: phosphoribosylformylglycinamidine cyclo-ligase (EC 6.3.3.1). Genes: purM (AB986_20190, A0A0J6CRJ5)
  2-formamido-N(1)-(5-O-phospho-beta-D-ribosyl)acetamidine + ATP = 5-amino-1-(5-phospho-beta-D-ribosyl)imidazole + ADP + phosphate + H(+) [RHEA:23032]

Sub-pathway: 5-amino-1-(5-phospho-D-ribosyl)imidazole-4-carboxylate from 5-amino-1-(5-phospho-D-ribosyl)imidazole (N5-CAIR route)
Step 1 of 2: 5-(carboxyamino)imidazole ribonucleotide synthase (EC 6.3.4.18). Genes: purK (AB986_20155, A0A0J6FN27)
  5-amino-1-(5-phospho-beta-D-ribosyl)imidazole + hydrogencarbonate + ATP = 5-carboxyamino-1-(5-phospho-D-ribosyl)imidazole + ADP + phosphate + 2 H(+) [RHEA:19317]
Step 2 of 2: 5-(carboxyamino)imidazole ribonucleotide mutase (EC 5.4.99.18). Genes: purE (AB986_20150, A0A0J6CHR5)
  5-carboxyamino-1-(5-phospho-D-ribosyl)imidazole + H(+) = 5-amino-1-(5-phospho-D-ribosyl)imidazole-4-carboxylate [RHEA:13193]

Sub-pathway: 5-amino-1-(5-phospho-D-ribosyl)imidazole-4-carboxamide from 5-amino-1-(5-phospho-D-ribosyl)imidazole-4-carboxylate
Step 1 of 2: phosphoribosylaminoimidazolesuccinocarboxamide synthase (EC 6.3.2.6). Genes: purC (AB986_20165, A0A0J6CUI7)
  5-amino-1-(5-phospho-D-ribosyl)imidazole-4-carboxylate + L-aspartate + ATP = (2S)-2-[5-amino-1-(5-phospho-beta-D-ribosyl)imidazole-4-carboxamido]succinate + ADP + phosphate + 2 H(+) [RHEA:22628]
Step 2 of 2: adenylosuccinate lyase (EC 4.3.2.2). Genes: AB986_20160 (A0A0J6CRJ1)
  N(6)-(1,2-dicarboxyethyl)-AMP = fumarate + AMP [RHEA:16853]
  (2S)-2-[5-amino-1-(5-phospho-beta-D-ribosyl)imidazole-4-carboxamido]succinate = 5-amino-1-(5-phospho-beta-D-ribosyl)imidazole-4-carboxamide + fumarate [RHEA:23920]

Sub-pathway: formate from 10-formyl-5,6,7,8-tetrahydrofolate
Step 1 of 1: formyltetrahydrofolate deformylase (EC 3.5.1.10). Genes: purU (AB986_14290, A0A0J6CV48)
  (6R)-10-formyltetrahydrofolate + H2O = (6S)-5,6,7,8-tetrahydrofolate + formate + H(+) [RHEA:19833]
